Organism: Cephalotus follicularis. Proteins placed by automatic annotation (unreviewed entries).

Sub-pathway: (S)-dihydroorotate from bicarbonate
Step 1 of 3: carbamoyl-phosphate synthase (ammonia) (EC 6.3.4.16). Genes: CFOL_v3_17112 (A0A1Q3C0E7)
  hydrogencarbonate + NH4(+) + 2 ATP = carbamoyl phosphate + 2 ADP + phosphate + 2 H(+) [RHEA:18029]
Step 2 of 3: aspartate carbamoyltransferase (EC 2.1.3.2). Genes: CFOL_v3_29319 (A0A1Q3D0D6)
  carbamoyl phosphate + L-aspartate = N-carbamoyl-L-aspartate + phosphate + H(+) [RHEA:20013]
Step 3 of 3: dihydroorotase (EC 3.5.2.3). Genes: CFOL_v3_34253 (A0A1Q3DEI4)
  (S)-dihydroorotate + H2O = N-carbamoyl-L-aspartate + H(+) [RHEA:24296]

Sub-pathway: orotate from (S)-dihydroorotate (quinone route)
Step 1 of 1: dihydroorotate dehydrogenase (quinone) (EC 1.3.5.2). Genes: CFOL_v3_15764 (A0A1Q3BWD0)
  (S)-dihydroorotate + a quinone = orotate + a quinol [RHEA:30187]

Sub-pathway: UMP from orotate
Step 2 of 2: orotidine-5'-phosphate decarboxylase (EC 4.1.1.23); orotate phosphoribosyltransferase (EC 2.4.2.10). Genes: CFOL_v3_23784 (A0A1Q3CJS3)
  orotidine 5'-phosphate + H(+) = UMP + CO2 [RHEA:11596]
  orotidine 5'-phosphate + diphosphate = orotate + 5-phospho-alpha-D-ribose 1-diphosphate [RHEA:10380]

Pathway: UMP biosynthesis via de novo pathway (pyrimidine metabolism) in Cephalotus follicularis.
